Photosynthesis > calvin cycle > triosephosphate isomerase
Marchantia polymorpha, MapMan bin assignment (PLAZA 5.0)

Identifier: 1.2.4
Parent bin: Photosynthesis > calvin cycle

Genes assigned to this bin (2):
- Mapoly0007s0110
- Mapoly0007s0011
